Glycine biosynthesis in Buchnera aphidicola (Thelaxes californica)

Class: Amino-acid biosynthesis. Proteins placed by automatic annotation (unreviewed entries).

Sub-pathway: glycine from L-serine
Step 1 of 1: glycine hydroxymethyltransferase (EC 2.1.2.1). Genes: glyA (D9V80_01105, A0A4D6Y9R7)
  (6R)-5,10-methylene-5,6,7,8-tetrahydrofolate + glycine + H2O = (6S)-5,6,7,8-tetrahydrofolate + L-serine [RHEA:15481]
